1-deoxy-D-xylulose 5-phosphate biosynthesis in Mucilaginibacter arboris

Class: Metabolic intermediate biosynthesis. Proteins placed by automatic annotation (unreviewed entries).

Sub-pathway: 1-deoxy-D-xylulose 5-phosphate from D-glyceraldehyde 3-phosphate and pyruvate
Step 1 of 1: 1-deoxy-D-xylulose-5-phosphate synthase (EC 2.2.1.7). Genes: dxs (GO621_00335, A0A7K1SRM4)
  D-glyceraldehyde 3-phosphate + pyruvate + H(+) = 1-deoxy-D-xylulose 5-phosphate + CO2 [RHEA:12605]
